Pantothenate and CoA biosynthesis - Enterococcus gallinarum
KEGG pathway ega00770
Organism: Enterococcus gallinarum (Prokaryotes > Bacteria > Bacilli > Enterococcus)
The steps and any description are KEGG's general ones. This genome's genes are matched to them by orthology.
Class: Metabolism > Metabolism of cofactors and vitamins

[Coenzyme A biosynthesis, pantothenate => CoA (module M00120, complete in this genome)]
1) Pantothenate => D-4'-Phosphopantothenate. ATP + Pantothenate <=> ADP + D-4'-Phosphopantothenate (R03018, EC 2.7.1.33). Catalysed by type I pantothenate kinase: AL523_06265.
2) D-4'-Phosphopantothenate => (R)-4'-Phosphopantothenoyl-L-cysteine. CTP + D-4'-Phosphopantothenate + L-Cysteine <=> CMP + Diphosphate + (R)-4'-Phosphopantothenoyl-L-cysteine (R04231, EC 6.3.2.5). Catalysed by phosphopantothenate---cysteine ligase (CTP): coaB (AL523_00970).
3) (R)-4'-Phosphopantothenoyl-L-cysteine => Pantetheine 4'-phosphate. (R)-4'-Phosphopantothenoyl-L-cysteine <=> Pantetheine 4'-phosphate + CO2 (R03269, EC 4.1.1.36). Catalysed by phosphopantothenoylcysteine decarboxylase: coaC (AL523_00975).
4) Pantetheine 4'-phosphate <=> Dephospho-CoA. ATP + Pantetheine 4'-phosphate <=> Diphosphate + Dephospho-CoA (R03035, EC 2.7.7.3). Catalysed by pantetheine-phosphate adenylyltransferase: coaD (AL523_14210).
5) Dephospho-CoA => CoA. ATP + Dephospho-CoA <=> ADP + CoA (R00130, EC 2.7.1.24). Catalysed by dephospho-CoA kinase: AL523_14150.

[Further reactions]
- 2-Dehydropantoate <=> (R)-Pantoate. (R)-Pantoate + NADP+ <=> 2-Dehydropantoate + NADPH + H+ (R02472, EC 1.1.1.169). Catalysed by 2-dehydropantoate 2-reductase: AL523_02145.
- L-Valine <=> 3-Methyl-2-oxobutanoic acid. L-Valine + 2-Oxoglutarate <=> 3-Methyl-2-oxobutanoic acid + L-Glutamate (R01214, EC 2.6.1.42). Catalysed by branched-chain amino acid aminotransferase: AL523_11360.
- CoA + Apo-[acyl-carrier protein] => Acyl-carrier protein + Adenosine 3',5'-bisphosphate. CoA + Apo-[acyl-carrier protein] <=> Adenosine 3',5'-bisphosphate + Acyl-carrier protein (R01625, EC 2.7.8.7). Catalysed by holo-[acyl-carrier protein] synthase: AL523_02630.
- Pyruvate => (S)-2-Acetolactate. (S)-2-Acetolactate + CO2 <=> 2 Pyruvate (R00226, EC 2.2.1.6). Catalysed by acetolactate synthase I/II/III large subunit: AL523_05965, ilvB (AL523_10260); acetolactate synthase I/III small subunit: AL523_18165.
- (S)-2-Acetolactate => (R)-2,3-Dihydroxy-3-methylbutanoate. (R)-2,3-Dihydroxy-3-methylbutanoate + NADP+ <=> (S)-2-Acetolactate + NADPH + H+ (R04439, EC 1.1.1.86). Catalysed by ketol-acid reductoisomerase: AL523_10265.
- (R)-2,3-Dihydroxy-3-methylbutanoate => 3-Methyl-2-oxobutanoic acid. (R)-2,3-Dihydroxy-3-methylbutanoate <=> 3-Methyl-2-oxobutanoic acid + H2O (R04441, EC 4.2.1.9). Catalysed by dihydroxy-acid dehydratase: ilvD (AL523_10255).
- Pantetheine => Pantetheine 4'-phosphate. ATP + Pantetheine <=> ADP + Pantetheine 4'-phosphate (R02971, EC 2.7.1.33). Catalysed by type I pantothenate kinase: AL523_06265.
- N-((R)-Pantothenoyl)-L-cysteine => (R)-4'-Phosphopantothenoyl-L-cysteine. ATP + N-((R)-Pantothenoyl)-L-cysteine <=> ADP + (R)-4'-Phosphopantothenoyl-L-cysteine (R04391, EC 2.7.1.33). Catalysed by type I pantothenate kinase: AL523_06265.

[Modules complete in this genome]
- Valine/isoleucine biosynthesis, pyruvate => valine / 2-oxobutanoate => isoleucine (M00019)
- Coenzyme A biosynthesis, pantothenate => CoA (M00120)
